L-methionine biosynthesis via de novo pathway in Acidocella aromatica

Class: Amino-acid biosynthesis. Proteins placed by automatic annotation (unreviewed entries).

Sub-pathway: L-homocysteine from O-succinyl-L-homoserine
Step 1 of 1. Genes: metZ (HNP71_002047, A0A840VUA2)
  O-succinyl-L-homoserine + hydrogen sulfide = L-homocysteine + succinate [RHEA:27826]

Sub-pathway: L-homoserine from L-aspartate
Step 1 of 3: aspartate kinase (EC 2.7.2.4). Genes: HNP71_000009 (A0A840VEX6)
  L-aspartate + ATP = 4-phospho-L-aspartate + ADP [RHEA:23776]
Step 2 of 3: aspartate-semialdehyde dehydrogenase (EC 1.2.1.11). Genes: asd (HNP71_001221, A0A840VNF6)
  L-aspartate 4-semialdehyde + phosphate + NADP(+) = 4-phospho-L-aspartate + NADPH + H(+) [RHEA:24284]

Sub-pathway: L-methionine from L-homocysteine (MetE route)
Step 1 of 1: 5-methyltetrahydropteroyltriglutamate--homocysteine S-methyltransferase (EC 2.1.1.14). Genes: metE (HNP71_000473, A0A840VJ11)
  5-methyltetrahydropteroyltri-L-glutamate + L-homocysteine = tetrahydropteroyltri-L-glutamate + L-methionine [RHEA:21196]

Sub-pathway: L-methionine from L-homocysteine (MetH route)
Step 1 of 1: methionine synthase (EC 2.1.1.13). Genes: HNP71_000288 (A0A840V985)
  (6S)-5-methyl-5,6,7,8-tetrahydrofolate + L-homocysteine = (6S)-5,6,7,8-tetrahydrofolate + L-methionine [RHEA:11172]

Sub-pathway: O-acetyl-L-homoserine from L-homoserine
Step 1 of 1: homoserine O-acetyltransferase (EC 2.3.1.31). Genes: metXA (HNP71_002112, A0A840VL10)
  L-homoserine + acetyl-CoA = O-acetyl-L-homoserine + CoA [RHEA:13701]

Not placed at a step:
Other members. Genes: HNP71_002358 (A0A840VE05)
